676753340 targets
Sisymbrium irio, PlantRegMap

Method: promoter motif matches that lie in conserved elements or pass the FunTFBS conservation filter

Targets with a functional binding site (FunTFBS) (51):
676752528, 676718246, 676779636, 676737788, 676787180, 676775906, 676734476, 676772306, 676719640, 676768802, 676752620, 676734474, 676758112, 676788558, 676754832, 676720998, 676752772, 676734742, 676714314, 676731746, 676734676, 676756542, 676722320, 676777454, 676783342,
676742216, 676761438, 676748264, 676744260, 676746162, 676721544, 676718702, 676776740, 676715748, 676756864, 676759136, 676769028, 676784796, 676789518, 676717826, 676784688, 676743842, 676772002, 676792164, 676712522, 676757294, 676751248, 676716824, 676741222, 676790576,
676752068

Targets with a motif in a conserved element (351):
676740366, 676751254, 676747950, 676745226, 676734860, 676762098, 676771534, 676760922, 676709540, 676728992, 676712856, 676709362, 676709262, 676724952, 676764280, 676758540, 676764394, 676727252, 676749920, 676751550, 676773246, 676784674, 676741390, 676792962, 676733576,
676743366, 676789918, 676776576, 676747690, 676725402, 676757126, 676774302, 676756142, 676751820, 676739218, 676762672, 676745788, 676730436, 676737362, 676720798, 676707954, 676761742, 676786204, 676743802, 676752454, 676761412, 676782020, 676784322, 676708328, 676742302,
676717924, 676751380, 676753592, 676759080, 676759748, 676716648, 676747526, 676789414, 676764958, 676745766, 676764542, 676755496, 676756088, 676729154, 676782678, 676761946, 676789454, 676754834, 676718188, 676745676, 676709088, 676744186, 676772824, 676745298, 676778892,
676723592, 676727036, 676761132, 676709736, 676771656, 676710890, 676742328, 676728994, 676764636, 676735192, 676784676, 676782722, 676759738, 676746640, 676721194, 676755906, 676753142, 676739464, 676784372, 676717784, 676707932, 676708402, 676782460, 676754912, 676785216,
676745632, 676747276, 676708976, 676749478, 676710872, 676709526, 676715012, 676735706, 676738824, 676778064, 676750628, 676761552, 676754476, 676774218, 676753728, 676728270, 676718624, 676786624, 676769324, 676733346, 676752698, 676773108, 676758412, 676708782, 676735486,
676754802, 676774774, 676730142, 676792848, 676776696, 676776240, 676722454, 676766314, 676752550, 676756586, 676785180, 676743208, 676732572, 676726816, 676752760, 676789996, 676707854, 676724136, 676784516, 676775968, 676743168, 676717934, 676759190, 676775184, 676730136,
676731214, 676764344, 676730938, 676747092, 676751448, 676777776, 676748930, 676725526, 676789822, 676759466, 676739544, 676793756, 676760610, 676779542, 676732468, 676729182, 676725950, 676742944, 676765048, 676729526, 676773788, 676738434, 676794692, 676782382, 676734844,
676760788, 676734206, 676733554, 676723140, 676725238, 676726814, 676768946, 676729208, 676774598, 676760586, 676721196, 676749246, 676778042, 676760034, 676708004, 676765758, 676754938, 676788910, 676739588, 676708406, 676760612, 676756038, 676755278, 676753464, 676750620,
676712556, 676788008, 676777914, 676713824, 676728502, 676787672, 676731022, 676742168, 676724690, 676746280, 676744612, 676754596, 676729430, 676751406, 676734822, 676756234, 676749560, 676762534, 676729454, 676766466, 676732816, 676727386, 676749092, 676724982, 676721232,
676755534, 676761998, 676725520, 676774600, 676737052, 676751316, 676775182, 676725294, 676738094, 676745736, 676791212, 676771564, 676725988, 676772490, 676766892, 676767302, 676723702, 676727606, 676734770, 676789050, 676745102, 676754796, 676759822, 676735038, 676719918,
676752422, 676760636, 676709768, 676710682, 676733128, 676750696, 676777148, 676731664, 676724766, 676745656, 676727898, 676717786, 676775710, 676726706, 676762956, 676735762, 676747014, 676742286, 676776602, 676709932, 676791086, 676722188, 676709726, 676779894, 676741608,
676772492, 676766360, 676717958, 676760758, 676741420, 676790034, 676747660, 676765158, 676763476, 676734334, 676784522, 676716404, 676763678, 676740362, 676775920, 676762352, 676777924, 676717922, 676721738, 676731382, 676749798, 676779412, 676754412, 676765452, 676727254,
676789664, 676724596, 676791496, 676738414, 676748580, 676793066, 676732132, 676793414, 676792716, 676772228, 676772826, 676725358, 676710892, 676769310, 676735798, 676752380, 676731850, 676711388, 676723778, 676736888, 676747026, 676776910, 676794474, 676716014, 676714590,
676741396, 676745208, 676713724, 676791090, 676737066, 676758744, 676717910, 676775318, 676760558, 676721262, 676734032, 676748864, 676717290, 676748586, 676745546, 676762358, 676751404, 676723868, 676752832, 676739500, 676782920, 676730170, 676741042, 676743964, 676711322,
676786156
